Pentose phosphate pathway in Staphylococcus shinii

Class: Carbohydrate degradation. Proteins placed by automatic annotation (unreviewed entries).

Sub-pathway: D-ribose 5-phosphate from D-ribulose 5-phosphate (non-oxidative stage)
Step 1 of 1: ribose-5-phosphate isomerase (EC 5.3.1.6). Genes: rpiA (BU112_07925, A0A418IF72)
  aldehydo-D-ribose 5-phosphate = D-ribulose 5-phosphate [RHEA:14657]

Sub-pathway: D-ribulose 5-phosphate from D-glucose 6-phosphate (oxidative stage)
Step 1 of 3: glucose-6-phosphate dehydrogenase (NADP(+)) (EC 1.1.1.49); glucose-6-phosphate dehydrogenase [NAD(P)(+)] (EC 1.1.1.363). Genes: zwf (BU112_10660, A0A418IDL7)
  D-glucose 6-phosphate + NADP(+) = 6-phospho-D-glucono-1,5-lactone + NADPH + H(+) [RHEA:15841]
Step 3 of 3: phosphogluconate dehydrogenase (NADP(+)-dependent, decarboxylating) (EC 1.1.1.44). Genes: BU112_05090 (A0A418IGT2)
  6-phospho-D-gluconate + NADP(+) = D-ribulose 5-phosphate + CO2 + NADPH [RHEA:10116]

Not placed at a step:
Member: transketolase (EC 2.2.1.1). Genes: tkt (BU112_12945, A0A418ICD3)
  D-sedoheptulose 7-phosphate + D-glyceraldehyde 3-phosphate = aldehydo-D-ribose 5-phosphate + D-xylulose 5-phosphate [RHEA:10508]
